Organism: Eubacterium pyruvativorans. Proteins placed by automatic annotation (unreviewed entries).

Sub-pathway: 2-hydroxy-3-oxobutyl phosphate from D-ribulose 5-phosphate
Step 1 of 1: 3,4-dihydroxy-2-butanone-4-phosphate synthase (EC 4.1.99.12); GTP cyclohydrolase II (EC 3.5.4.25). Genes: ribBA (SAMN05216508_101226, A0A1I7F359)
  D-ribulose 5-phosphate = (2S)-2-hydroxy-3-oxobutyl phosphate + formate + H(+) [RHEA:18457]
  GTP + 4 H2O = 2,5-diamino-6-hydroxy-4-(5-phosphoribosylamino)-pyrimidine + formate + 2 phosphate + 3 H(+) [RHEA:23704]

Sub-pathway: 5-amino-6-(D-ribitylamino)uracil from GTP
Step 2 of 4: diaminohydroxyphosphoribosylaminopyrimidine deaminase (EC 3.5.4.26); 5-amino-6-(5-phosphoribosylamino)uracil reductase (EC 1.1.1.193). Genes: SAMN05216508_101224 (A0A1I7F2U1)
  2,5-diamino-6-hydroxy-4-(5-phosphoribosylamino)-pyrimidine + H2O + H(+) = 5-amino-6-(5-phospho-D-ribosylamino)uracil + NH4(+) [RHEA:21868]
  5-amino-6-(5-phospho-D-ribitylamino)uracil + NADP(+) = 5-amino-6-(5-phospho-D-ribosylamino)uracil + NADPH + H(+) [RHEA:17845]

Sub-pathway: riboflavin from 2-hydroxy-3-oxobutyl phosphate and 5-amino-6-(D-ribitylamino)uracil
Step 1 of 2: 6,7-dimethyl-8-ribityllumazine synthase (EC 2.5.1.78). Genes: ribH (SAMN05216508_101227, A0A1I7F2Z8)
  (2S)-2-hydroxy-3-oxobutyl phosphate + 5-amino-6-(D-ribitylamino)uracil = 6,7-dimethyl-8-(1-D-ribityl)lumazine + phosphate + 2 H2O + H(+) [RHEA:26152]

Pathway: riboflavin biosynthesis (cofactor biosynthesis) in Eubacterium pyruvativorans.
